Starch and sucrose metabolism in Lactobacillus coryniformis subsp coryniformis KCTC 3167 DSM 20001
Subsystem of EMBL GEMs Lactobacillus coryniformis subsp coryniformis KCTC 3167 DSM 20001, a genome-scale metabolic model of Lactobacillus coryniformis subsp coryniformis KCTC 3167 DSM 20001. It holds 4 reactions and 4 genes.
The model file names no subsystems; reactions are grouped by the subsystem or pathway that their identifiers have in BiGG, VMH, KEGG or MetaCyc, so a group may be only a fragment of its pathway.

- H2O + Cellobiose → 2 D-Glucose in the cytosol. Beta-glucosidase (EC 3.2.1.74), encoded by WP_010012061.1.
- ATP + H2O + Cellobiose → ADP + D-Glucose 6-phosphate + D-Glucose + H+ in the cytosol. Beta-glucoside kinase, encoded by WP_010011334.1.
- H2O + Maltose → 2 D-Glucose in the cytosol. Alpha glucosidase (EC 3.2.1.20), encoded by WP_010009190.1.
- Maltose + Phosphate → D-Glucose + Beta D Glucose 1 phosphate in the cytosol. Maltose phosphorylase (EC 2.4.1.8), encoded by WP_010009185.1.

Genes: WP_010012061.1, WP_010011334.1, WP_010009190.1, WP_010009185.1